# Solyc11g071300.1 targets

Organism: Solanum lycopersicum
Source: PlantRegMap
Method: promoter motif matches that lie in conserved elements or pass the FunTFBS conservation filter

Targets with a functional binding site (FunTFBS) (52):
Solyc10g080940.1, Solyc07g053700.2, Solyc09g082180.2, Solyc07g021700.2, Solyc10g078330.1, Solyc02g067970.2, Solyc02g083640.2, Solyc11g011560.1, Solyc09g072800.2, Solyc07g066040.1, Solyc08g066120.2, Solyc10g008210.2, Solyc03g032190.2, Solyc01g107260.2, Solyc02g093760.2, Solyc08g006790.2, CYCB1-2, Solyc06g075640.1, Solyc09g072980.2, Solyc02g083890.2, Solyc06g072830.2, Solyc10g012430.2, Solyc03g121080.2, HTA6, Solyc03g006990.1,
ccs52B, Solyc12g095870.1, Solyc06g072810.2, Solyc03g095210.1, Solyc05g052470.2, Solyc01g080750.2, Solyc01g106750.1, Solyc07g065530.1, Solyc01g103560.2, Solyc03g025900.2, Solyc12g005480.1, CycB2, Solyc09g097860.2, Solyc06g050980.2, Solyc04g082340.2, TKR, Solyc07g064030.2, Solyc07g053880.1, Solyc10g007510.1, Solyc07g062800.1, Solyc09g010630.2, Solyc04g081080.1, Solyc01g102410.2, Solyc08g068100.2, Solyc04g072930.1,
Solyc12g044620.1, GBF12

Targets with a motif in a conserved element (118):
CAB11, cdc20-1, PAL2, PGH1, rpl33, Solyc00g231780.1, Solyc01g007450.1, Solyc01g007460.2, Solyc01g009040.2, Solyc01g066370.2, Solyc01g066740.2, Solyc01g087080.2, Solyc01g088500.2, Solyc01g090890.2, Solyc01g091820.2, Solyc01g100300.2, Solyc01g103210.2, Solyc01g103530.2, Solyc01g111200.2, Solyc02g005210.2, Solyc02g066980.1, Solyc02g067100.2, Solyc02g069680.2, Solyc02g071930.1, Solyc02g072090.1,
Solyc02g077480.1, Solyc02g081180.1, Solyc02g082700.2, Solyc02g085290.2, Solyc02g085600.1, Solyc02g087880.2, Solyc02g088330.2, Solyc02g088830.2, Solyc02g090200.2, Solyc03g025470.2, Solyc03g031640.1, Solyc03g031780.2, Solyc03g034230.2, Solyc03g114380.2, Solyc03g115450.1, Solyc03g116690.2, Solyc03g117730.2, Solyc03g118760.2, Solyc03g119220.2, Solyc03g119940.2, Solyc03g124030.2, Solyc04g011580.2, Solyc04g024560.1, Solyc04g056700.1, Solyc04g074760.2,
Solyc04g078000.2, Solyc04g079130.2, Solyc04g079310.2, Solyc04g080970.2, Solyc04g081450.2, Solyc04g082380.2, Solyc04g082430.2, Solyc04g082900.2, Solyc05g005580.2, Solyc05g005590.2, Solyc05g007450.2, Solyc05g009820.2, Solyc05g013730.2, Solyc05g014270.2, Solyc05g014370.2, Solyc05g024070.1, Solyc05g024090.1, Solyc05g054480.2, Solyc06g005430.1, Solyc06g008980.2, Solyc06g050560.2, Solyc06g053760.2, Solyc06g065450.2, Solyc06g068170.1, Solyc06g074000.1,
Solyc06g075580.2, Solyc06g082850.2, Solyc07g007190.2, Solyc07g042080.2, Solyc07g043070.2, Solyc07g053430.2, Solyc07g054690.1, Solyc07g056060.2, Solyc07g056250.2, Solyc08g062200.1, Solyc08g065850.1, Solyc08g066050.2, Solyc08g077020.1, Solyc08g078640.1, Solyc08g079730.1, Solyc08g082070.2, Solyc08g083030.2, Solyc09g015170.2, Solyc09g031790.2, Solyc09g059060.1, Solyc09g066140.2, Solyc09g074470.2, Solyc10g007710.2, Solyc10g049630.1, Solyc10g052820.1,
Solyc10g079030.1, Solyc10g083310.1, Solyc10g085020.1, Solyc10g086620.1, Solyc11g008510.1, Solyc11g008690.1, Solyc11g017130.1, Solyc11g022470.1, Solyc11g065190.1, Solyc11g071590.1, Solyc11g072400.1, Solyc11g072420.1, Solyc11g073190.1, Solyc11g073250.1, Solyc12g006580.1, Solyc12g035360.1, Solyc12g044580.1, Solyc12g096150.1
